MapMan bin: Protein homeostasis > ubiquitin-proteasome system > 26S proteasome > 20S core particle > beta-type components > component beta type-7
Species: Tarenaya hassleriana
Database: MapMan bin assignment (PLAZA 5.0)
Identifier: 19.2.5.1.2.7
Parent bin: Protein homeostasis > ubiquitin-proteasome system > 26S proteasome > 20S core particle > beta-type components

Genes assigned to this bin (3):
- THA.LOC104816893
- THA.LOC104820626
- THA.LOC104823720
